Gut microbiome atlas model msp_0303: Glyoxylate and dicarboxylate metabolism
Organism: unclassified Clostridiales 5 (metagenomic species pangenome msp_0303)
13 reactions.
The model file names no subsystems; reactions are grouped by the subsystem or pathway that their identifiers have in BiGG, VMH, KEGG or MetaCyc, so a group may be only a fragment of its pathway.

1. 4-Hydroxy-2-oxoglutarate glyoxylate-lyase, EC 4.1.3.16, 4.1.1.3, 4.1.2.14
   4-Hydroxy-2-oxoglutarate -> Pyruvate + Glyoxalate  (cytosol)

2. Glycolate:NADP+ oxidoreductase, EC 1.1.1.79, 1.1.1.26
   NADPH + Glyoxalate + H+ -> NADP + Glycolate  (cytosol)

3. (S)-2-Hydroxy-acid:oxygen 2-oxidoreductase, EC 1.1.3.15
   O2 + Glycolate -> H2O2 + Glyoxalate  (cytosol)

4. Glycolate:NAD+ oxidoreductase, EC 1.1.1.26, 1.1.1.29
   NADH + Glyoxalate + H+ -> NAD + Glycolate  (cytosol)

5. Formate:NAD+ oxidoreductase, EC 1.2.1.2
   NAD + Formate -> NADH + CO2  (cytosol)

6. glycine synthase, EC 2.1.2.10
   NAD + Glycine + Tetrahydrofolate <-> NADH + CO2 + NH3 + 5-10-Methylenetetrahydrofolate  (cytosol)

7. 2-Phosphoglycolate phosphohydrolase, EC 3.1.3.18
   H2O + 2-Phosphoglycolate -> Phosphate + H+ + Glycolate  (cytosol)

8. (R)-Glycerate:NAD+ oxidoreductase, EC 1.1.1.60
   NADH + H+ + Tartronate semialdehyde -> NAD + Glycerate  (cytosol)

9. (R)-Glycerate:NADP+ oxidoreductase, EC 1.1.1.60
   NADPH + H+ + Tartronate semialdehyde -> NADP + Glycerate  (cytosol)

10. Glycol:NAD+ oxidoreductase, EC 1.1.1.77
   NAD + 1,2-Ethanediol <-> NADH + H+ + Glycolaldehyde  (cytosol)

11. glycolaldehyde:NAD+ oxidoreductase, EC 1.2.1.21
   H2O + NAD + Glycolaldehyde -> NADH + 2 H+ + Glycolate  (cytosol)

12. (3R)-3-Hydroxybutanoyl-CoA hydro-lyase, EC 4.2.1.55
   (R)-3-Hydroxybutanoyl-CoA <-> H2O + Crotonyl-CoA  (cytosol)

13. L-Glutamate:ferredoxin oxidoreductase (transaminating), EC 1.4.7.1
   2-Oxoglutarate + L-Glutamine + 2 H+ + 2 Reducedferredoxin -> 2 L-Glutamate + 2 Oxidizedferredoxin  (cytosol)